Organism: Acidithrix ferrooxidans. Proteins placed by automatic annotation (unreviewed entries).

Sub-pathway: alpha-ribazole from 5,6-dimethylbenzimidazole
Step 1 of 2: nicotinate-nucleotide--dimethylbenzimidazole phosphoribosyltransferase (EC 2.4.2.21). Genes: cobT (AXFE_11030, A0A0D8HLN3)
  5,6-dimethylbenzimidazole + nicotinate beta-D-ribonucleotide = alpha-ribazole 5'-phosphate + nicotinate + H(+) [RHEA:11196]

Pathway: alpha-ribazole biosynthesis (nucleoside biosynthesis) in Acidithrix ferrooxidans.
